N-acetylneuraminate degradation in Acetobacter oeni

Class: Amino-sugar metabolism. Proteins placed by automatic annotation (unreviewed entries).

Sub-pathway: D-fructose 6-phosphate from N-acetylneuraminate
Step 5 of 5: glucosamine-6-phosphate deaminase (EC 3.5.99.6). Genes: nagB (AOE01nite_21100, A0A511XLR3)
  alpha-D-glucosamine 6-phosphate + H2O = beta-D-fructose 6-phosphate + NH4(+) [RHEA:12172]
